Organism: Dermatophilus congolensis. Proteins placed by automatic annotation (unreviewed entries).

Member: cytochrome-c oxidase (EC 7.1.1.9). Genes: ctaD (SAMEA4475696_01919, A0A239VNJ4)
  4 Fe(II)-[cytochrome c] + O2 + 8 H(+)(in) = 4 Fe(III)-[cytochrome c] + 2 H2O + 4 H(+)(out) [RHEA:11436]

Pathway: oxidative phosphorylation (energy metabolism) in Dermatophilus congolensis.
